# CALCIUM_SIGNALING_PATHWAY

Organism: Gossypium arboreum
Source: PlantGSEA

ko04020 Calcium signaling pathway

Genes (21):
Cotton_A_25032, Cotton_A_34366, Cotton_A_22738, Cotton_A_04471, Cotton_A_26776, Cotton_A_23488, Cotton_A_25805, Cotton_A_19436, Cotton_A_06825, Cotton_A_06132, Cotton_A_03312, Cotton_A_23477, Cotton_A_34412, Cotton_A_35167, Cotton_A_03313, Cotton_A_36879, Cotton_A_01071, Cotton_A_14013, Cotton_A_31475, Cotton_A_12992, Cotton_A_30014
